A KEGG organism pathway
Organism: Siniperca chuatsi (mandarin fish) (Eukaryotes > Animals > Fishes > other Teleostei)
Derived from the reference map by orthology, which does not show that the pathway is active here.

[Interactions and regulation (reference wiring, genes placed by orthology)]
* The complex of igf1rb/igf1ra + insb/ins activates irs4b group (irs4b, irs2b, si:ch73-335l21.1, si:ch211-284e13.4, 122872245 [IRS2]).
* The complex of igf1rb/igf1ra + insb/ins indirectly activates kras group (kras, mrasa, rras, rras2, 122875107 [HRAS]).
* irs4b group activates pik3cb group (pik3cb, pik3cd, pik3r1, pik3r3b, pik3r2, 122870088 [PIK3CA_B_D], 122878181 [PIK3CA_B_D], 122886592 [PIK3CA_B_D], 122876770 [PIK3R1_2_3], 122878127 [PIK3R1_2_3], 122887535 [PIK3R1_2_3]).
* pik3cb group activates Phosphatidylinositol-3,4,5-trisphosphate by phosphorylation.
* Phosphatidylinositol-3,4,5-trisphosphate activates pdpk1b.
* pdpk1b activates akt1 group (akt1, akt3b, akt2, akt3a, 122888423 [AKT]) by phosphorylation.
* akt1 group inhibits the complex of tsc2 + tsc1b/tsc1a by phosphorylation.
* The complex of tsc2 + tsc1b/tsc1a inhibits rhebl1 group (rhebl1, rheb, 122866506 [RHEB], 122872739 [RHEB]).
* rhebl1 group activates the complex of rptor + deptor + mtor + akt1s1 + mlst8.
* The complex of rptor + deptor + mtor + akt1s1 + mlst8 activates igbp1 and rps6kb1b/rps6kb1a/122873242 [RPS6KB].
* The complex of rptor + deptor + mtor + akt1s1 + mlst8 inhibits ulk1b/ulk1a/ulk2 and atg13 by phosphorylation.
* rps6kb1b/rps6kb1a/122873242 [RPS6KB] indirectly inhibits irs4b group.
* igbp1 activates ppp2cab/122876785 [PPP2C]/122879960 [PPP2C].
* ppp2cab/122876785 [PPP2C]/122879960 [PPP2C] inhibits ulk1b/ulk1a/ulk2 by dephosphorylation.
* ulk1b/ulk1a/ulk2 activates atg2a/atg2b, rb1cc1, atg13, becn1, ambra1b and smcr8b by phosphorylation.
* ulk1b/ulk1a/ulk2 activates atg14.
* ulk1b/ulk1a/ulk2 binds atg101.
* atg13 activates atg9a/atg9b, atg14 and vmp1/122888192 [VMP1].
* atg13 binds rb1cc1 and atg101.
* rb1cc1 activates atg16l1/atg16l2.
* vmp1/122888192 [VMP1] activates becn1.
* becn1 activates nrbf2b and pik3c3.
* nrbf2b activates pik3c3.
* pik3c3 activates 1-Phosphatidyl-D-myo-inositol by phosphorylation.
* atg14 activates nrbf2b.
* atg14 binds becn1.
* atg2a/atg2b binds wipi1 group (wipi1, wdr45, wdr45b, 122868122 [WIPI1_2]).
* wipi1 group activates atg16l1/atg16l2.
* ambra1b activates becn1 by phosphorylation.
* ambra1b activates traf6.
* traf6 activates ulk1b/ulk1a/ulk2 by ubiquitination.
* kras group indirectly activates pdpk1b.
* kras group activates raf1a.
* raf1a activates map2k1/map2k2a/map2k2b by phosphorylation.
* map2k1/map2k2a/map2k2b activates mapk1 by phosphorylation.
* mapk1 activates the complex of tsc2 + tsc1b/tsc1a by phosphorylation.
* ptenb/ptena inhibits Phosphatidylinositol-3,4,5-trisphosphate by dephosphorylation.
* deptor inhibits mtor.
* The complex of tbk1 + tank activates smcr8b by phosphorylation.
* The complex of c9orf72 + wdr41 + smcr8b activates rab42a group (rab42a, rab39bb, 122878036 [RAB8A], 122887447 [RAB8A], 122888051 [RAB39B]).
* rab42a group binds GDP.
* rab42a group binds GTP.
* rab42a group activates sqstm1.
* rab1ba group (rab1ba, rab1aa, 122878883 [RAB1A], 122884928 [RAB1A]) activates c9orf72.
* c9orf72 binds ulk1b/ulk1a/ulk2, atg13 and rb1cc1.
* hif1aa/epas1a/hif1al indirectly activates ddit4/122884781 [DDIT4] and zgc:73226/122884135 [BNIP3].
* zgc:73226/122884135 [BNIP3] inhibits rhebl1 group and the complex of bcl2b/122866503 [BCL2] + bcl2l1/122887336 [BCL2L1].
* The complex of bcl2b/122866503 [BCL2] + bcl2l1/122887336 [BCL2L1] inhibits becn1.
* ddit4/122884781 [DDIT4] activates the complex of tsc2 + tsc1b/tsc1a.
* prkcda/122865392 [PRKCD] activates mapk10 group (mapk10, mapk8b, mapk9, mapk8a).
* mapk10 group inhibits the complex of bcl2b/122866503 [BCL2] + bcl2l1/122887336 [BCL2L1] by phosphorylation.
* The complex of rraga + rragd/rragcb/rragca activates the complex of rptor + deptor + mtor + akt1s1 + mlst8.
* mlst8 binds mtor.
* stk11 activates prkaa1/prkaa2 by phosphorylation.
* prkaa1/prkaa2 activates the complex of tsc2 + tsc1b/tsc1a by phosphorylation.
* prkaa1/prkaa2 inhibits rptor by phosphorylation.
* rptor binds mtor.
* 122865658 [CAMKK2] activates prkaa1/prkaa2 by phosphorylation.
* map3k7/122861795 [MAP3K7] activates prkaa1/prkaa2 by phosphorylation.
* prkacaa group (prkacaa, prkacab, prkacba, prkacbb) inhibits prkaa1/prkaa2, ulk1b/ulk1a/ulk2, atg13 and gabarapl2 group (gabarapl2, map1lc3a, map1lc3c, map1lc3b, map1lc3cl, 122870653 [GABARAP], 122873347 [GABARAP], zgc:92606) by phosphorylation.
* prkacaa group activates akt1s1 by phosphorylation.
* akt1s1 inhibits mtor and rptor.
* itpr1b/122869241 [ITPR1] inhibits becn1.
* tp53inp2b/si:ch211-260e23.9 activates vmp1/122888192 [VMP1] and gabarapl2 group.
* stx17 activates atg14.
* supt20h activates atg9a/atg9b.
* sh3glb1a/122861630 [SH3GLB1] activates uvrag and atg9a/atg9b.
* uvrag indirectly inhibits atg14.
* uvrag activates rubcn and becn1.
* rubcn indirectly inhibits pik3c3.
* ern1/ern2 indirectly activates mapk10 group.
* eif2ak3 activates eif2s1b by phosphorylation.
* eif2ak4 activates eif2s1b by phosphorylation.
* dapk2b group (dapk2b, dapk1, dapk2a, dapk3, si:dkey-240h12.4) activates becn1 by phosphorylation.
* badb inhibits the complex of bcl2b/122866503 [BCL2] + bcl2l1/122887336 [BCL2L1].
* hmgb1b/122888129 [HMGB1] activates becn1.
* pik3r4 activates pik3c3.
* mtmr3/mtmr4 inhibits 1-Phosphatidyl-1D-myo-inositol 3-phosphate by dephosphorylation.
* 1-Phosphatidyl-1D-myo-inositol 3-phosphate activates wipi1 group and zfyve1/122862416 [ZFYVE1]/si:ch211-11n16.2.
* mtmr14 inhibits 1-Phosphatidyl-1D-myo-inositol 3-phosphate by dephosphorylation.
* atg7 activates atg12 and gabarapl2 group.
* atg12 binds atg5.
* atg10 activates atg12.
* atg16l1/atg16l2 binds the complex of atg5 + atg12.
* rab33ba/122873403 [RAB33B]/zgc:101559 activates atg16l1/atg16l2.
* The complex of atg12 + atg5 + atg16l1/atg16l2 activates atg3.
* The complex of atg12 + atg5 + atg16l1/atg16l2 indirectly activates gabarapl2 group.
* atg3 activates gabarapl2 group.
* prkcq indirectly activates gabarapl2 group.
* atg4da group (atg4da, atg4b, atg4c, 122869437 [ATG4]) activates gabarapl2 group.
* 122885376 [CFLAR] inhibits atg3.
* Phosphatidylethanolamine binds gabarapl2 group.
* gabarapl2 group binds sqstm1 group (sqstm1, nbr1a, nbr1b, optn, calcoco2, tax1bp1a, tax1bp1b, wdfy3).
* sqstm1 group binds rps27a group (rps27a, ubb, 122878112 [RP-L40e], 122887231 [RP-L40e], 122865673 [UBB_C]).
* stx17 binds snap29.
* snap29 binds vamp8/si:ch73-234b20.5/122877033 [VAMP8].
* ykt6 binds snap29.
* snap29 binds stx7l.
* gabarapl2 group binds epg5, plekhm1, vps11 group (vps11, vps16, vps18, vps33a, vps39, vps41), birc6 and 122866657 [GORASP].
* epg5 binds 122866819 [RAB7A]/122888759 [RAB7A].
* 122866657 [GORASP] binds lamp1a/lamp2/lamp1b.
* vps11 group binds 122866819 [RAB7A]/122888759 [RAB7A].
* plekhm1 binds 122866819 [RAB7A]/122888759 [RAB7A].

[Genes]
* pik3c3 (122870475): phosphatidylinositol 3-kinase catalytic subunit type 3 isoform X1 [K00914; EC 2.7.1.137]
* 122870088: phosphatidylinositol-4,5-bisphosphate 3-kinase catalytic subunit alpha/beta/delta [K00922; EC 2.7.1.153]
* 122878181: phosphatidylinositol-4,5-bisphosphate 3-kinase catalytic subunit alpha/beta/delta [K00922; EC 2.7.1.153]
* pik3cb (122878474): phosphatidylinositol 4,5-bisphosphate 3-kinase catalytic subunit beta isoform isoform X1 [K00922; EC 2.7.1.153]
* pik3cd (122883224): phosphatidylinositol 4,5-bisphosphate 3-kinase catalytic subunit delta isoform isoform X1 [K00922; EC 2.7.1.153]
* 122886592: phosphatidylinositol-4,5-bisphosphate 3-kinase catalytic subunit alpha/beta/delta [K00922; EC 2.7.1.153]
* ptenb (122867304): phosphatidylinositol 3,4,5-trisphosphate 3-phosphatase and dual-specificity protein phosphatase PTEN [K01110; EC 3.1.3.16, 3.1.3.48, 3.1.3.67]
* ptena (122884033): phosphatase and tensin homolog A [K01110; EC 3.1.3.16, 3.1.3.48, 3.1.3.67]
* ctsbb (122863530): LOW QUALITY PROTEIN: cathepsin Bb [K01363; EC 3.4.22.1]
* ctsba (122868696): cathepsin B isoform X1 [K01363; EC 3.4.22.1]
* ctsl.1 (122861907): cathepsin L.1 [K01365; EC 3.4.22.15]
* ctsla (122876100): cathepsin La [K01365; EC 3.4.22.15]
* cts12 (122877172): procathepsin L isoform X1 [K01365; EC 3.4.22.15]
* ctsd (122876586): cathepsin D [K01379; EC 3.4.23.5]
* badb (122869670): BCL2 associated agonist of cell death b [K02158]
* 122866503: apoptosis regulator Bcl-2-like [K02161]
* bcl2b (122887137): apoptosis regulator Bcl-2 [K02161]
* pik3r1 (122865334): phosphatidylinositol 3-kinase regulatory subunit alpha isoform X1 [K02649]
* 122876770: phosphoinositide-3-kinase regulatory subunit alpha/beta/delta [K02649]
* pik3r3b (122877580): phosphoinositide-3-kinase, regulatory subunit 3b (gamma) isoform X1 [K02649]
* 122878127: phosphoinositide-3-kinase regulatory subunit alpha/beta/delta [K02649]
* pik3r2 (122887224): phosphatidylinositol 3-kinase regulatory subunit beta [K02649]
* 122887535: phosphoinositide-3-kinase regulatory subunit alpha/beta/delta [K02649]
* 122875107: GTPase HRas [K02833]
* 122878112: ubiquitin-60S ribosomal protein L40 [K02927]
* 122887231: ubiquitin-60S ribosomal protein L40-like [K02927]
* rps27a (122884885): ubiquitin-40S ribosomal protein S27a [K02977]
* traf6 (122870990): TNF receptor-associated factor 6 [K03175; EC 2.3.2.27]
* eif2s1b (122863303): eukaryotic translation initiation factor 2 subunit 1b [K03237]
* prkacaa (122868669): protein kinase, cAMP-dependent, catalytic, alpha, genome duplicate a isoform X1 [K04345; EC 2.7.11.11]
* prkacab (122873333): cAMP-dependent protein kinase catalytic subunit alpha [K04345; EC 2.7.11.11]
* prkacba (122877466): protein kinase, cAMP-dependent, catalytic, beta a isoform X1 [K04345; EC 2.7.11.11]
* prkacbb (122887397): protein kinase, cAMP-dependent, catalytic, beta b isoform X1 [K04345; EC 2.7.11.11]
* raf1a (122883572): raf-1 proto-oncogene, serine/threonine kinase a isoform X1 [K04366; EC 2.7.11.1]
* map2k1 (122875138): dual specificity mitogen-activated protein kinase kinase 1 [K04368; EC 2.7.12.2]
* map2k2a (122877476): dual specificity mitogen-activated protein kinase kinase 2a [K04369; EC 2.7.12.2]
* map2k2b (122886281): dual specificity mitogen-activated protein kinase kinase 2b [K04369; EC 2.7.12.2]
* mapk1 (122876093): mitogen-activated protein kinase 1 [K04371; EC 2.7.11.24]
* 122876785: serine/threonine-protein phosphatase 2A catalytic subunit beta isoform [K04382; EC 3.1.3.16]
* 122879960: serine/threonine-protein phosphatase 2A catalytic subunit alpha isoform-like isoform X1 [K04382; EC 3.1.3.16]
* ppp2cab (122888512): serine/threonine-protein phosphatase 2A catalytic subunit alpha isoform [K04382; EC 3.1.3.16]
* 122861795: mitogen-activated protein kinase kinase kinase 7-like isoform X1 [K04427; EC 2.7.11.25]
* map3k7 (122862874): mitogen-activated protein kinase kinase kinase 7 isoform X1 [K04427; EC 2.7.11.25]
* mapk10 (122865666): mitogen-activated protein kinase 10 isoform X1 [K04440; EC 2.7.11.24]
* mapk8b (122867451): mitogen-activated protein kinase 8 isoform X1 [K04440; EC 2.7.11.24]
* mapk9 (122880393): mitogen-activated protein kinase 9 isoform X1 [K04440; EC 2.7.11.24]
* mapk8a (122883942): mitogen-activated protein kinase 8 isoform X1 [K04440; EC 2.7.11.24]
* akt1 (122861346): RAC-alpha serine/threonine-protein kinase [K04456; EC 2.7.11.1]
* akt3b (122873144): RAC-gamma serine/threonine-protein kinase [K04456; EC 2.7.11.1]
* akt2 (122878451): RAC-beta serine/threonine-protein kinase [K04456; EC 2.7.11.1]
* akt3a (122884935): RAC-gamma serine/threonine-protein kinase isoform X1 [K04456; EC 2.7.11.1]
* 122888423: RAC-beta serine\/threonine-protein kinase-like [K04456; EC 2.7.11.1]
* insb (122880879): preproinsulin b [K04526]
* ins (122888298): insulin [K04526]
* bcl2l1 (122883257): bcl-2-like protein 1 [K04570]
* 122887336: bcl-2-like protein 1 [K04570]
* 122873242: ribosomal protein S6 kinase beta-2-like isoform X1 [K04688; EC 2.7.11.1]
* rps6kb1b (122878761): ribosomal protein S6 kinase beta-1 isoform X1 [K04688; EC 2.7.11.1]
* rps6kb1a (122888190): ribosomal protein S6 kinase beta-1 isoform X1 [K04688; EC 2.7.11.1]
* 122885376: CASP8 and FADD-like apoptosis regulator [K04724]
* itpr1b (122861809): inositol 1,4,5-trisphosphate receptor type 1 isoform X1 [K04958]
* 122869241: LOW QUALITY PROTEIN: inositol 1,4,5-trisphosphate receptor type 1-like [K04958]
* igf1rb (122874941): insulin-like growth factor 1b receptor [K05087; EC 2.7.10.1]
* igf1ra (122875174): insulin-like growth factor 1a receptor [K05087; EC 2.7.10.1]
* tbk1 (122871438): serine/threonine-protein kinase TBK1 isoform X1 [K05410; EC 2.7.11.10]
* 122865392: protein kinase C delta type-like [K06068; EC 2.7.11.13]
* prkcda (122866851): protein kinase C, delta a [K06068; EC 2.7.11.13]
* pdpk1b (122868056): 3-phosphoinositide-dependent protein kinase 1 isoform X1 [K06276; EC 2.7.11.1]
* lamp1a (122873243): lysosome-associated membrane glycoprotein 1a [K06528]
* lamp2 (122880117): lysosome-associated membrane glycoprotein 2 isoform X1 [K06528]
* lamp1b (122885411): lysosome-associated membrane glycoprotein 1b [K06528]
* irs4b (122869974): insulin receptor substrate 2-B isoform X1 [K07187]
* 122872245: insulin receptor substrate 2-like isoform X1 [K07187]
* irs2b (122885444): insulin receptor substrate 2 isoform X1 [K07187]
* prkaa1 (122866157): 5'-AMP-activated protein kinase catalytic subunit alpha-1 [K07198; EC 2.7.11.31]
* prkaa2 (122877156): 5'-AMP-activated protein kinase catalytic subunit alpha-2 isoform X1 [K07198; EC 2.7.11.31]
* mtor (122883280): serine/threonine-protein kinase mTOR [K07203; EC 2.7.11.1]
* rptor (122872748): regulatory-associated protein of mTOR isoform X1 [K07204]
* tsc1b (122865188): TSC complex subunit 1b isoform X1 [K07206]
* tsc1a (122876153): TSC complex subunit 1a [K07206]
* tsc2 (122873522): tuberin isoform X1 [K07207]
* 122866506: Ras homolog enriched in brain [K07208]
* rhebl1 (122867099): ras homolog, mTORC1 binding like 1 isoform X1 [K07208]
* 122872739: Ras homolog enriched in brain [K07208]
* rheb (122886563): GTP-binding protein Rheb isoform X1 [K07208]
* stk11 (122886527): serine/threonine-protein kinase STK11 [K07298; EC 2.7.11.1]
* 122865658: calcium\/calmodulin-dependent protein kinase kinase 2 isoform X1 [K07359; EC 2.7.11.17]
* kras (122874834): GTPase KRas isoform X1 [K07827]
* rras (122869588): ras-related protein R-Ras [K07830]
* rras2 (122877022): ras-related protein R-Ras2 [K07830]
* mrasa (122885265): ras-related protein M-Ras [K07831]
* rab1ba (122870757): zRAB1B, member RAS oncogene family a [K07874]
* rab1aa (122873130): RAB1A, member RAS oncogene family a [K07874]
* 122878883: ras-related protein Rab-1B-like isoform X1 [K07874]
* 122884928: ras-related protein ORAB-1-like [K07874]
* 122866819: ras-related protein rab7-like [K07897; EC 3.6.5.2]
* 122888759: ras-related protein rab7 [K07897; EC 3.6.5.2]
* 122878036: ras-related protein Rab-8A [K07901]
* 122887447: ras-related protein Rab-8A-like [K07901]
* 122873403: ras-related protein Rab-33B-like [K07920]
* rab33ba (122880154): RAB33B, member RAS oncogene family a isoform X1 [K07920]
* zgc:101559 (122885428): ras-related protein Rab-33B-like isoform X1 [K07920]
* rab42a (122863976): Ras-related protein Rab-39B [K07925]
* rab39bb (122870390): Ras-related protein Rab-39B [K07925]
* 122888051: Ras-related protein Rab-39B [K07925]
* mlst8 (122867521): target of rapamycin complex subunit lst8 [K08266]
* hif1aa (122861502): hypoxia inducible factor 1 subunit alpha a [K08268]
* epas1a (122867301): endothelial PAS domain-containing protein 1 isoform X1 [K08268]
* hif1al (122878459): hypoxia inducible factor 1 subunit alpha, like isoform X1 [K08268]
* ulk2 (122878953): serine/threonine-protein kinase ULK2 isoform X1 [K08269; EC 2.7.11.1]
* ddit4 (122867361): DNA damage-inducible transcript 4 protein [K08270]
* 122884781: DNA-damage-inducible transcript 4 [K08270]
* atg13 (122872430): autophagy-related protein 13 [K08331]
* pik3r4 (122881115): phosphoinositide 3-kinase regulatory subunit 4 isoform X1 [K08333; EC 2.7.11.1]
* becn1 (122867199): beclin [K08334]
* atg12 (122882105): ubiquitin-like protein ATG12 isoform X1 [K08336]
* atg7 (122866098): ubiquitin-like modifier-activating enzyme ATG7 [K08337]
* atg5 (122882275): autophagy protein 5 isoform X1 [K08339]
* 122870653: gamma-aminobutyric acid receptor-associated protein [K08341]
* 122873347: gamma-aminobutyric acid receptor-associated protein-like 2 isoform X1 [K08341]
* gabarapl2 (122874991): gamma-aminobutyric acid receptor-associated protein-like 2 isoform X1 [K08341]
* zgc:92606 (122882104): gamma-aminobutyric acid receptor-associated protein-like 1 [K08341]
* 122869437: cysteine protease ATG4 [K08342; EC 3.4.22.-]
* atg4da (122872854): cysteine protease ATG4 [K08342; EC 3.4.22.-]
* atg4b (122877547): cysteine protease ATG4 [K08342; EC 3.4.22.-]
* atg4c (122877895): cysteine protease ATG4 [K08342; EC 3.4.22.-]
* atg3 (122872045): ubiquitin-like-conjugating enzyme ATG3 [K08343]
* stx7l (122863573): syntaxin-7 [K08488]
* stx17 (122881905): syntaxin 17 [K08491]
* snap29 (122875704): synaptosomal-associated protein 29 [K08509]
* si:ch73-234b20.5 (122865892): vesicle-associated membrane protein 8 [K08512]
* vamp8 (122877032): vesicle-associated membrane protein 8 [K08512]
* 122877033: vesicle-associated membrane protein 8 [K08512]
* ykt6 (122875717): synaptobrevin homolog YKT6 [K08516]
* 122865673: ubiquitin B/C [K08770]
* ubb (122888113): polyubiquitin-B isoform X1 [K08770]
* si:dkey-240h12.4 (122863785): death-associated protein kinase 2 isoform X1 [K08803; EC 2.7.11.1]
* dapk2b (122874856): death-associated protein kinase 2 isoform X1 [K08803; EC 2.7.11.1]
* dapk1 (122876098): death-associated protein kinase 1 isoform X1 [K08803; EC 2.7.11.1]
* dapk2a (122879772): death-associated protein kinase 2a isoform X1 [K08803; EC 2.7.11.1]
* dapk3 (122887607): death-associated protein kinase 3 [K08803; EC 2.7.11.1]
* ern1 (122868707): serine/threonine-protein kinase/endoribonuclease IRE1 [K08852; EC 2.7.11.1, 3.1.26.-]
* ern2 (122874053): serine/threonine-protein kinase/endoribonuclease IRE1 isoform X1 [K08852; EC 2.7.11.1, 3.1.26.-]
* eif2ak3 (122861600): eukaryotic translation initiation factor 2-alpha kinase 3 [K08860; EC 2.7.11.1]
* map1lc3a (122869819): microtubule-associated protein 1 light chain [K10435]
* map1lc3c (122873092): microtubule-associated protein 1 light chain [K10435]
* map1lc3b (122875607): microtubule-associated protein 1 light chain [K10435]
* map1lc3cl (122880260): microtubule-associated protein 1 light chain [K10435]
* birc6 (122884905): baculoviral IAP repeat-containing protein 6 isoform X1 [K10586; EC 2.3.2.23]
* hmgb1b (122879133): high mobility group protein B1b [K10802]
* 122888129: high mobility group-T protein-like isoform X1 [K10802]
* 122861630: endophilin-B1-like isoform X1 [K11248]
* sh3glb1a (122866369): endophilin-B1a [K11248]
* tank (122885424): TRAF family member-associated NF-kappa-B activator isoform X1 [K12650]
* sqstm1 (122880178): sequestosome-1 isoform X1 [K14381]
* zgc:73226 (122865747): BCL2/adenovirus E1B 19 kDa protein-interacting protein 3 [K15464]
* 122884135: BCL2/adenovirus E1B 19 kDa protein-interacting protein 3-like isoform X1 [K15464]
* si:ch73-335l21.1 (122870633): insulin receptor substrate 1-B isoform X1 [K16172]
* si:ch211-284e13.4 (122888843): insulin receptor substrate 1-B isoform X1 [K16172]
* akt1s1 (122868740): uncharacterized protein akt1s1 [K16184]
* rraga (122888662): ras-related GTP-binding protein A isoform X1 [K16185]
* rragd (122862118): ras-related GTP-binding protein D isoform X1 [K16186]
* rragcb (122865033): ras-related GTP binding Cb [K16186]
* rragca (122881806): ras-related GTP binding Ca [K16186]
* eif2ak4 (122861406): eIF-2-alpha kinase GCN2 isoform X1 [K16196; EC 2.7.11.1]
* rb1cc1 (122887513): RB1-inducible coiled-coil protein 1 isoform X1 [K17589]
* 122862416: zinc finger FYVE domain-containing protein 1-like [K17603]
* zfyve1 (122862909): zinc finger FYVE domain-containing protein 1 [K17603]
* si:ch211-11n16.2 (122878509): zinc finger FYVE domain-containing protein 1 [K17603]
* igbp1 (122880578): immunoglobulin-binding protein 1 [K17606]
* atg10 (122887070): ubiquitin-like-conjugating enzyme ATG10 [K17888]
* atg14 (122862402): beclin 1-associated autophagy-related key regulator [K17889]
* atg16l1 (122878550): autophagy-related protein 16-1 [K17890]
* atg2a (122880233): autophagy-related protein 2 [K17906]
* atg2b (122888982): autophagy-related protein 2 [K17906]
* atg9a (122862062): autophagy-related protein 9 [K17907]
* atg9b (122886251): autophagy-related protein 9 [K17907]
* 122868122: autophagy-related protein 18 [K17908]
* wipi1 (122869564): autophagy-related protein 18 [K17908]
* ambra1b (122874399): activating molecule in BECN1-regulated autophagy protein 1 [K17985]
* nbr1a (122867322): next to BRCA1 gene 1 protein [K17987]
* nbr1b (122869569): next to BRCA1 gene 1 protein [K17987]
* prkcq (122871297): protein kinase C theta type [K18052; EC 2.7.11.13]
* mtmr3 (122877044): myotubularin-related protein 3 isoform X1 [K18082; EC 3.1.3.48, 3.1.3.64, 3.1.3.95]
* mtmr4 (122887708): myotubularin-related protein 4 isoform X1 [K18082; EC 3.1.3.48, 3.1.3.64, 3.1.3.95]
* mtmr14 (122885013): myotubularin-related protein 14 [K18086; EC 3.1.3.64, 3.1.3.95]
* rubcn (122878351): run domain Beclin-1 interacting and cysteine-rich containing protein [K19330]
* atg101 (122887852): autophagy-related protein 101 [K19730]
* optn (122871371): optineurin [K19946]
* vps11 (122888337): vacuolar protein sorting-associated protein 11 homolog isoform X1 [K20179]
* vps16 (122871913): vacuolar protein sorting-associated protein 16 homolog isoform X1 [K20180]
* vps18 (122863706): vacuolar protein sorting-associated protein 18 homolog [K20181]
* vps33a (122876652): vacuolar protein sorting-associated protein 33A [K20182]
* vps39 (122861726): vam6/Vps39-like protein isoform X1 [K20183]
* vps41 (122866372): vacuolar protein sorting-associated protein 41 homolog [K20184]
* deptor (122881569): DEP domain-containing mTOR-interacting protein isoform X1 [K20402]
* atg16l2 (122878586): autophagy-related protein 16-2 [K20868]
* supt20h (122888214): transcription factor SPT20 homolog isoform X1 [K21245]
* nrbf2b (122867506): nuclear receptor-binding factor 2 [K21246]
* si:ch211-260e23.9 (122871444): tumor protein p53-inducible nuclear protein 2 [K21247]
* tp53inp2b (122882791): tumor protein p53-inducible nuclear protein 2 [K21247]
* vmp1 (122878439): vacuole membrane protein 1 [K21248]
* 122888192: vacuole membrane protein 1 [K21248]
* uvrag (122888322): UV radiation resistance-associated gene protein [K21249]
* tax1bp1a (122864068): Tax1-binding protein 1 [K21347]
* tax1bp1b (122881375): Tax1-binding protein 1 [K21347]
* calcoco2 (122868213): calcium-binding and coiled-coil domain-containing protein 2 [K21348]
* ulk1b (122866114): serine/threonine-protein kinase ULK1 isoform X1 [K21357; EC 2.7.11.1]
* ulk1a (122875907): serine/threonine-protein kinase ULK1a isoform X1 [K21357; EC 2.7.11.1]
* wdfy3 (122875964): WD repeat and FYVE domain-containing protein 3 [K22262]
* wdr45 (122865690): WD repeat-containing protein 45 [K22991]
* wdr45b (122867832): WD repeat-containing protein 45 [K22991]
* plekhm1 (122867470): pleckstrin homology domain-containing family M member 1 isoform X1 [K23282]
* c9orf72 (122861878): guanine nucleotide exchange protein C9orf72 [K23609]
* wdr41 (122865516): WD repeat-containing protein 41 [K23610]
* smcr8b (122870542): guanine nucleotide exchange protein SMCR8 [K23611]
* epg5 (122876436): ectopic P granules protein 5 [K23883]
* 122866657: Golgi reassembly-stacking protein 2-like isoform X1 [K26797]

The pathway described above: Autophagy - animal - Siniperca chuatsi (mandarin fish)
KEGG pathway schu04140
Class: Cellular Processes > Transport and catabolism
